Inositol phosphate metabolism in Bordetella hinzii F582
Subsystem of AGORA2 Bordetella hinzii F582, a genome-scale metabolic model of Bordetella hinzii F582, version 2.01. It holds 3 reactions and 2 genes.

reaction | equation | compartment | EC | gene rule | PMID
MI1PP: Myo-Inositol 1-Phosphatase | Water + 1D-myo-inositol 1-phosphate(2-) => myo-inositol + hydrogenphosphate | cytosol | 3.1.3.25 | Bordetella_hinzii_F582__.RAST.CDS.3894 or Bordetella_hinzii_F582__.RAST.CDS.1207 | -
MI3PP: Myo-Inositol 3-Phosphatase | Water + 1D-myo-inositol 3-phosphate(2-) => myo-inositol + hydrogenphosphate | cytosol | 3.1.3.25 | Bordetella_hinzii_F582__.RAST.CDS.1207 or Bordetella_hinzii_F582__.RAST.CDS.3894 | -
MI4PP: Myo-Inositol 4-Phosphatase | Water + 1D-myo-inositol 4-phosphate(2-) => myo-inositol + hydrogenphosphate | cytosol | 3.1.3.25 | Bordetella_hinzii_F582__.RAST.CDS.1207 or Bordetella_hinzii_F582__.RAST.CDS.3894 | -